A KEGG organism pathway
Organism: Janibacter indicus (Prokaryotes > Bacteria > Actinomycetota > Janibacter)
Derived from the reference map by orthology, which does not show that the pathway is active here.

Reaction sequence 1
1) Propanoyl-CoA => (S)-Methylmalonyl-CoA. ATP + Propanoyl-CoA + HCO3- <=> ADP + Orthophosphate + (S)-Methylmalonyl-CoA (R01859, EC 6.4.1.3). Catalysed by propionyl-CoA carboxylase beta subunit: ASJ30_11395; acetyl-CoA/propionyl-CoA/long-chain acyl-CoA carboxylase, biotin carboxylase, biotin carboxyl carrier protein: ASJ30_11460; acetyl-CoA/propionyl-CoA carboxylase carboxyl transferase subunit: ASJ30_09335; propionyl-CoA/long-chain acyl-CoA carboxylase carboxyl transferase subunit: ASJ30_11320.
2) (S)-Methylmalonyl-CoA <=> (R)-Methylmalonyl-CoA. (R)-Methylmalonyl-CoA <=> (S)-Methylmalonyl-CoA (R02765, EC 5.1.99.1). Catalysed by methylmalonyl-CoA/ethylmalonyl-CoA epimerase: ASJ30_04340.
3) (R)-Methylmalonyl-CoA <=> Succinyl-CoA (R00833, EC 5.4.99.2). Catalysed by methylmalonyl-CoA mutase: ASJ30_02935, ASJ30_02940.

Reaction sequence 2 (genes listed for only part of it)
1) L-Leucine <=> 4-Methyl-2-oxopentanoate. L-Leucine + 2-Oxoglutarate <=> 4-Methyl-2-oxopentanoate + L-Glutamate (R01090, EC 2.6.1.42). Catalysed by branched-chain amino acid aminotransferase: ASJ30_04650, ASJ30_07075.
2) 4-Methyl-2-oxopentanoate + Enzyme N6-(lipoyl)lysine => [Dihydrolipoyllysine-residue (2-methylpropanoyl)transferase] S-(3-methylbutanoyl)dihydrolipoyllysine. 4-Methyl-2-oxopentanoate + Thiamin diphosphate <=> 3-Methyl-1-hydroxybutyl-ThPP + CO2 (R07601, EC 1.2.4.4). Catalysed by 2-oxoisovalerate dehydrogenase E1 component subunit alpha: ASJ30_14045; 2-oxoisovalerate dehydrogenase E1 component subunit beta: ASJ30_14040. Then: 3-Methyl-1-hydroxybutyl-ThPP + Enzyme N6-(lipoyl)lysine <=> [Dihydrolipoyllysine-residue (2-methylpropanoyl)transferase] S-(3-methylbutanoyl)dihydrolipoyllysine + Thiamin diphosphate (R07602, EC 1.2.4.4). Catalysed by 2-oxoisovalerate dehydrogenase E1 component subunit alpha: ASJ30_14045; 2-oxoisovalerate dehydrogenase E1 component subunit beta: ASJ30_14040.
3) [Dihydrolipoyllysine-residue (2-methylpropanoyl)transferase] S-(3-methylbutanoyl)dihydrolipoyllysine => 3-Methylbutanoyl-CoA + Enzyme N6-(dihydrolipoyl)lysine. 3-Methylbutanoyl-CoA + Enzyme N6-(dihydrolipoyl)lysine <=> CoA + [Dihydrolipoyllysine-residue (2-methylpropanoyl)transferase] S-(3-methylbutanoyl)dihydrolipoyllysine (R04097, EC 2.3.1.168). Catalysed by 2-oxoisovalerate dehydrogenase E2 component (dihydrolipoyl transacylase): ASJ30_14035.
4) Enzyme N6-(dihydrolipoyl)lysine => Enzyme N6-(lipoyl)lysine. Enzyme N6-(dihydrolipoyl)lysine + NAD+ <=> Enzyme N6-(lipoyl)lysine + NADH + H+ (R07618, EC 1.8.1.4). Catalysed by dihydrolipoyl dehydrogenase: ASJ30_06425, ASJ30_10210.
5) From the product of step 3: 3-Methylbutanoyl-CoA => 3-Methylcrotonyl-CoA. 3-Methylbutanoyl-CoA + FAD <=> 3-Methylcrotonyl-CoA + FADH2 (R04095, EC 1.3.8.7). Catalysed by acyl-CoA dehydrogenase: ASJ30_02545, ASJ30_02600, ASJ30_13660, ASJ30_13765.
6) 3-Methylcrotonyl-CoA => 3-Methylglutaconyl-CoA. Reaction R04138. No gene is listed for this step.
7) 3-Methylglutaconyl-CoA <=> (S)-3-Hydroxy-3-methylglutaryl-CoA. Reaction R02085. No gene is listed for this step.
8) (S)-3-Hydroxy-3-methylglutaryl-CoA => Acetoacetate. (S)-3-Hydroxy-3-methylglutaryl-CoA <=> Acetyl-CoA + Acetoacetate (R01360, EC 4.1.3.4). Catalysed by hydroxymethylglutaryl-CoA lyase: ASJ30_01925.

Further reactions
L-Leucine <=> 4-Methyl-2-oxopentanoate. L-Leucine + H2O + NAD+ <=> 4-Methyl-2-oxopentanoate + Ammonia + NADH + H+ (R01088, EC 1.4.1.9). Catalysed by leucine dehydrogenase: ASJ30_03035.
3-Methyl-2-oxobutanoic acid + Thiamin diphosphate => 2-Methyl-1-hydroxypropyl-ThPP. 3-Methyl-2-oxobutanoic acid + Thiamin diphosphate <=> 2-Methyl-1-hydroxypropyl-ThPP + CO2 (R07599, EC 1.2.4.4). Catalysed by 2-oxoisovalerate dehydrogenase E1 component subunit alpha: ASJ30_14045; 2-oxoisovalerate dehydrogenase E1 component subunit beta: ASJ30_14040.
2-Methyl-1-hydroxypropyl-ThPP + Enzyme N6-(lipoyl)lysine <=> [Dihydrolipoyllysine-residue (2-methylpropanoyl)transferase] S-(2-methylpropanoyl)dihydrolipoyllysine + Thiamin diphosphate (R07600, EC 1.2.4.4). Catalysed by 2-oxoisovalerate dehydrogenase E1 component subunit alpha: ASJ30_14045; 2-oxoisovalerate dehydrogenase E1 component subunit beta: ASJ30_14040.
(S)-3-Methyl-2-oxopentanoic acid + Thiamin diphosphate => 2-Methyl-1-hydroxybutyl-ThPP. (S)-3-Methyl-2-oxopentanoic acid + Thiamin diphosphate <=> 2-Methyl-1-hydroxybutyl-ThPP + CO2 (R07603, EC 1.2.4.4). Catalysed by 2-oxoisovalerate dehydrogenase E1 component subunit alpha: ASJ30_14045; 2-oxoisovalerate dehydrogenase E1 component subunit beta: ASJ30_14040.
Enzyme N6-(lipoyl)lysine + 2-Methyl-1-hydroxybutyl-ThPP => [Dihydrolipoyllysine-residue (2-methylpropanoyl)transferase] S-(2-methylbutanoyl)dihydrolipoyllysine + Thiamin diphosphate. 2-Methyl-1-hydroxybutyl-ThPP + Enzyme N6-(lipoyl)lysine <=> [Dihydrolipoyllysine-residue (2-methylpropanoyl)transferase] S-(2-methylbutanoyl)dihydrolipoyllysine + Thiamin diphosphate (R07604, EC 1.2.4.4). Catalysed by 2-oxoisovalerate dehydrogenase E1 component subunit alpha: ASJ30_14045; 2-oxoisovalerate dehydrogenase E1 component subunit beta: ASJ30_14040.
[Dihydrolipoyllysine-residue (2-methylpropanoyl)transferase] S-(2-methylbutanoyl)dihydrolipoyllysine => (S)-2-Methylbutanoyl-CoA + Enzyme N6-(dihydrolipoyl)lysine. (S)-2-Methylbutanoyl-CoA + Enzyme N6-(dihydrolipoyl)lysine <=> CoA + [Dihydrolipoyllysine-residue (2-methylpropanoyl)transferase] S-(2-methylbutanoyl)dihydrolipoyllysine (R03174, EC 2.3.1.168). Catalysed by 2-oxoisovalerate dehydrogenase E2 component (dihydrolipoyl transacylase): ASJ30_14035.
(S)-2-Methylbutanoyl-CoA => 2-Methylbut-2-enoyl-CoA. (S)-2-Methylbutanoyl-CoA + Acceptor <=> 2-Methylbut-2-enoyl-CoA + Reduced acceptor (R03172, EC 1.3.8.5, 1.3.8.7). Catalysed by acyl-CoA dehydrogenase: ASJ30_02545, ASJ30_02600, ASJ30_13660, ASJ30_13765; short-chain 2-methylacyl-CoA dehydrogenase: ASJ30_11400.
2-Methylbut-2-enoyl-CoA => (2S,3S)-3-Hydroxy-2-methylbutanoyl-CoA. (2S,3S)-3-Hydroxy-2-methylbutanoyl-CoA <=> 2-Methylbut-2-enoyl-CoA + H2O (R04204, EC 4.2.1.17). Catalysed by enoyl-CoA hydratase: ASJ30_04425, ASJ30_13260; 3-hydroxyacyl-CoA dehydrogenase / enoyl-CoA hydratase / 3-hydroxybutyryl-CoA epimerase: ASJ30_00315.
(2S,3S)-3-Hydroxy-2-methylbutanoyl-CoA <=> 2-Methylacetoacetyl-CoA. (2S,3S)-3-Hydroxy-2-methylbutanoyl-CoA + NAD+ <=> 2-Methylacetoacetyl-CoA + NADH + H+ (R04203, EC 1.1.1.35). Catalysed by 3-hydroxyacyl-CoA dehydrogenase / enoyl-CoA hydratase / 3-hydroxybutyryl-CoA epimerase: ASJ30_00315.
2-Methylacetoacetyl-CoA => Propanoyl-CoA + Acetyl-CoA. Propanoyl-CoA + Acetyl-CoA <=> CoA + 2-Methylacetoacetyl-CoA (R00927, EC 2.3.1.16). Catalysed by acetyl-CoA acyltransferase: ASJ30_02615, ASJ30_06945, ASJ30_13460.
Acetyl-CoA <=> Acetoacetyl-CoA. 2 Acetyl-CoA <=> CoA + Acetoacetyl-CoA (R00238, EC 2.3.1.16, 2.3.1.9). Catalysed by acetyl-CoA C-acetyltransferase: ASJ30_02615, ASJ30_00310, ASJ30_00595, ASJ30_04350, ASJ30_07165, ASJ30_10975, ASJ30_13520, ASJ30_13645; acetyl-CoA acyltransferase: ASJ30_02615, ASJ30_06945, ASJ30_13460.
[Dihydrolipoyllysine-residue (2-methylpropanoyl)transferase] S-(2-methylpropanoyl)dihydrolipoyllysine => 2-Methylpropanoyl-CoA + Enzyme N6-(dihydrolipoyl)lysine. 2-Methylpropanoyl-CoA + Enzyme N6-(dihydrolipoyl)lysine <=> CoA + [Dihydrolipoyllysine-residue (2-methylpropanoyl)transferase] S-(2-methylpropanoyl)dihydrolipoyllysine (R02662, EC 2.3.1.168). Catalysed by 2-oxoisovalerate dehydrogenase E2 component (dihydrolipoyl transacylase): ASJ30_14035.
2-Methylpropanoyl-CoA => 2-Methylprop-2-enoyl-CoA. 2-Methylpropanoyl-CoA + Acceptor <=> 2-Methylprop-2-enoyl-CoA + Reduced acceptor (R02661, EC 1.3.8.5, 1.3.8.7). Catalysed by acyl-CoA dehydrogenase: ASJ30_02545, ASJ30_02600, ASJ30_13660, ASJ30_13765; short-chain 2-methylacyl-CoA dehydrogenase: ASJ30_11400.
2-Methylprop-2-enoyl-CoA => (S)-3-Hydroxyisobutyryl-CoA. 2-Methylprop-2-enoyl-CoA + H2O <=> (S)-3-Hydroxyisobutyryl-CoA (R04224, EC 4.2.1.17). Catalysed by enoyl-CoA hydratase: ASJ30_04425, ASJ30_13260; 3-hydroxyacyl-CoA dehydrogenase / enoyl-CoA hydratase / 3-hydroxybutyryl-CoA epimerase: ASJ30_00315.
3-Methylcrotonyl-CoA <=> 3-Hydroxyisovaleryl-CoA. 3-Hydroxyisovaleryl-CoA <=> 3-Methylcrotonyl-CoA + H2O (R04137, EC 4.2.1.17). Catalysed by enoyl-CoA hydratase: ASJ30_04425, ASJ30_13260; 3-hydroxyacyl-CoA dehydrogenase / enoyl-CoA hydratase / 3-hydroxybutyryl-CoA epimerase: ASJ30_00315.
Acetoacetate <=> Acetoacetyl-CoA. Succinyl-CoA + Acetoacetate <=> Succinate + Acetoacetyl-CoA (R00410, EC 2.8.3.5). Catalysed by 3-oxoacid CoA-transferase subunit A: ASJ30_11225; 3-oxoacid CoA-transferase subunit B: ASJ30_11230.
L-Valine <=> 3-Methyl-2-oxobutanoic acid. L-Valine + 2-Oxoglutarate <=> 3-Methyl-2-oxobutanoic acid + L-Glutamate (R01214, EC 2.6.1.42). Catalysed by branched-chain amino acid aminotransferase: ASJ30_04650, ASJ30_07075.
L-Valine <=> 3-Methyl-2-oxobutanoic acid. L-Valine + H2O + NAD+ <=> 3-Methyl-2-oxobutanoic acid + Ammonia + NADH + H+ (R01434, EC 1.4.1.9). Catalysed by leucine dehydrogenase: ASJ30_03035.
2-Methyl-3-oxopropanoate => Propanoyl-CoA. 2-Methyl-3-oxopropanoate + CoA + NAD+ <=> Propanoyl-CoA + CO2 + NADH + H+ (R00922, EC 1.2.1.27). Catalysed by malonate-semialdehyde dehydrogenase (acetylating) / methylmalonate-semialdehyde dehydrogenase: ASJ30_16040.
L-Isoleucine <=> (S)-3-Methyl-2-oxopentanoic acid. L-Isoleucine + 2-Oxoglutarate <=> (S)-3-Methyl-2-oxopentanoic acid + L-Glutamate (R02199, EC 2.6.1.42). Catalysed by branched-chain amino acid aminotransferase: ASJ30_04650, ASJ30_07075.

This pathway is Valine, leucine and isoleucine degradation - Janibacter indicus.
KEGG pathway jte00280
Class: Metabolism > Amino acid metabolism

Modules complete in this genome
Propanoyl-CoA metabolism, propanoyl-CoA => succinyl-CoA (M00741)
